Carbohydrate metabolism > trehalose metabolism
Triticum dicoccoides, MapMan bin assignment (PLAZA 5.0)

Identifier: 3.3
Parent bin: Carbohydrate metabolism
Child terms with annotated genes: Carbohydrate metabolism > trehalose metabolism > trehalose-6-phosphate synthase (3); Carbohydrate metabolism > trehalose metabolism > trehalose-6-phosphate phosphatase (16); Carbohydrate metabolism > trehalose metabolism > trehalase (2)

Carbohydrate metabolism > trehalose metabolism > trehalose-6-phosphate synthase (3):
TRIDC1AG050090, LOC119321869, LOC119349019

Carbohydrate metabolism > trehalose metabolism > trehalose-6-phosphate phosphatase (16):
- LOC119351828 (probable trehalose-phosphate phosphatase 1)
- TRIDC2BG024280
- LOC119275029 (probable trehalose-phosphate phosphatase 2)
- TRIDC2BG024250
- LOC119317355 (probable trehalose-phosphate phosphatase 1)
- TRIDC6BG053200
- TRIDC2BG062750
- LOC119309185 (probable trehalose-phosphate phosphatase 7)
- TRIDC6AG045540
- TRIDC5AG031490
- LOC119338788 (probable trehalose-phosphate phosphatase 2)
- TRIDC7BG012870
- TRIDC2BG025080
- TRIDC7AG022560
- TRIDC2AG020270
- LOC119324082 (probable trehalose-phosphate phosphatase 1)

Carbohydrate metabolism > trehalose metabolism > trehalase (2):
- LOC119271968 (probable trehalase)
- LOC119336275 (probable trehalase)
